UDP-alpha-D-xylose biosynthesis in Malus domestica

Class: Nucleotide-sugar biosynthesis. Proteins placed by automatic annotation (unreviewed entries).

Sub-pathway: UDP-alpha-D-xylose from UDP-alpha-D-glucuronate
Step 1 of 1: UDP-glucuronate decarboxylase (EC 4.1.1.35). Genes: DVH24_024117 (A0A498JKW6), DVH24_023116 (A0A498KTE4)
  UDP-alpha-D-glucuronate + H(+) = UDP-alpha-D-xylose + CO2 [RHEA:23916]

Not placed at a step:
Other members. Genes: DVH24_041385 (A0A498I8Z3), DVH24_041386 (A0A498IBA7), DVH24_004519 (A0A498IEQ8), DVH24_027283 (A0A498IQ90), DVH24_002652 (A0A498K8D6), DVH24_026845 (A0A498K8Z6)
